One subsystem of 2653933.3 (emmamglass/ProbioticsAndWomensHealth), a genome-scale metabolic model of Citrobacter telavivensis: 20 reactions and 38 genes.
The model file names no subsystems; reactions are grouped by the subsystem or pathway that their identifiers have in BiGG, VMH, KEGG or MetaCyc, so a group may be only a fragment of its pathway.
The model names genes by KEGG entries, such as cama:F384_01095. These are probably homologs, not this organism's own genes.

1. Glyoxalase Ii, EC 3.1.2.6
   (R)-S-Lactoylglutathione + H2O ⇌ GSH + H+ + D-Lactate  (cytosol)
   Genes: cama:F384_01095 or roc:HF520_14930 or cfar:CI104_09130 or srg:XF24_00487

2. (R)-S-Lactoylglutathione methylglyoxal-lyase (isomerizing), EC 4.4.1.5
   (R)-S-Lactoylglutathione ⇌ 2-Oxopropanal + GSH  (cytosol)
   Genes: cama:F384_09055 or cama:F384_07785 or nwr:E3U44_15785 or err:DVR09_14035 or bme:BMEI0164 or cama:F384_06460 or mmed:Mame_04769

3. Aldehyde Dehydrogenase, EC 1.2.1.22, 1.2.1.23, 1.2.1.3
   H2O + NAD + 2-Oxopropanal ⇌ NADH + Pyruvate + 2 H+  (cytosol)
   Genes: cama:F384_07595

4. L-Lactate Dehydrogenase (Ferricytochrome), EC 1.1.2.3
   L-Lactate + 2 Cytochrome c3+ ⇌ Pyruvate + 2 H+ + 2 Cytochrome c2+  (cytosol)
   Genes: cfar:CI104_00685

5. D-Lactate Dehydrogenase, EC 1.1.1.28
   NAD + D-Lactate ⇌ NADH + Pyruvate + H+  (cytosol)
   Genes: cama:F384_11385 or caf:AL524_14615

6. NTP:pyruvate O2-phosphotransferase, EC 2.7.1.40
   NTP + Pyruvate ⇌ NDP + Phosphoenolpyruvate + H+  (cytosol)
   Genes: cfar:CI104_12170 or cfar:CI104_15330

7. Phosphoenolpyruvate Carboxylase, EC 4.1.1.31
   H2O + CO2 + Phosphoenolpyruvate ⇌ Phosphate + Oxaloacetate + H+  (cytosol)
   Genes: cama:F384_21740 or spn:SP_1068

8. (S)-Malate:(acceptor) oxidoreductase, EC 1.1.5.4
   L-Malate + FAD ⇌ FADH2 + Oxaloacetate  (cytosol)
   Genes: cama:F384_11855 or kpn:KPN_02629

9. Pyruvate Formate Lyase, EC 2.3.1.54
   CoA + Pyruvate ⇌ Acetyl-CoA + Formate  (cytosol)
   Genes: cama:F384_21715 or cama:F384_04335 or pds:CAY62_10190 or cfar:CI104_03165 or cama:F384_03825

10. Acetyl-CoA hydrolase, EC 3.1.2.1
   H2O + Acetyl-CoA → CoA + Acetate + H+  (cytosol)
   Genes: lbi:LEPBI_I0851

11. ATP:acetate adenylyltransferase, EC 6.2.1.1
   ATP + Acetate → Acetyl adenylate + PPi  (cytosol)
   Genes: tts:Ththe16_1264 or cama:F384_22715 or hyb:Q5W_03760

12. Acetyl Adenylate:Coa Acetyltransferase, EC 6.2.1.1
   CoA + Acetyl adenylate ⇌ AMP + Acetyl-CoA + H+  (cytosol)
   Genes: tts:Ththe16_1264 or cama:F384_22715 or hyb:Q5W_03760

13. Malate Synthase, EC 2.3.3.9, 4.1.3.2
   H2O + Acetyl-CoA + Glyoxalate → CoA + H+ + L-Malate  (cytosol)
   Genes: cama:F384_22075

14. 'malic' enzyme, EC 1.1.1.38, 1.1.1.39
   NAD + L-Malate ⇌ NADH + CO2 + Pyruvate  (cytosol)
   Genes: cir:C2U53_22175

15. Pyruvate:Ubiquinone Oxidoreductase, EC 1.2.5.1
   Ferricytochrome b1 + H2O + Pyruvate ⇌ Ferrocytochrome b1 + CO2 + Acetate + 2 H+  (cytosol)
   Genes: cama:F384_04150

16. ATP:pyruvate, water phosphotransferase, EC 2.7.9.2
   H2O + ATP + Pyruvate → Phosphate + AMP + Phosphoenolpyruvate + 3 H+  (cytosol)
   Genes: cama:F384_06130

17. Malate Dehydrogenase (Oxaloacetate Decarboxylating) (Nadp+), EC 1.1.1.40
   NADP + L-Malate ⇌ NADPH + CO2 + Pyruvate  (cytosol)
   Genes: cfar:CI104_18315

18. D-Lactaldehyde Dehydrogenase, EC 1.1.1.21, 1.1.1.78, 1.1.1.79
   D-Lactaldehyde + NAD ⇌ NADH + H+ + 2-Oxopropanal  (cytosol)
   Genes: cfar:CI104_10215

19. Acylphosphatase, EC 3.6.1.7
   H2O + Acetylphosphate → Phosphate + Acetate + H+  (cytosol)
   Genes: pecq:AD017_30410 or cama:F384_04630

20. (S)-lactaldehyde:NAD+ oxidoreductase, EC 1.2.1.-, 1.2.1.21, 1.2.1.22
   H2O + NAD + L-Lactaldehyde ⇌ NADH + 2 H+ + L-Lactate  (cytosol)
   Genes: cama:F384_07595

Genes: cama:F384_11855, kpn:KPN_02629, lbi:LEPBI_I0851, cama:F384_01095, roc:HF520_14930, cfar:CI104_09130, srg:XF24_00487, tts:Ththe16_1264, cama:F384_22715, hyb:Q5W_03760, cfar:CI104_00685, cama:F384_21740, spn:SP_1068, pecq:AD017_30410, cama:F384_04630, cama:F384_09055, cama:F384_07785, nwr:E3U44_15785, err:DVR09_14035, bme:BMEI0164, cama:F384_06460, mmed:Mame_04769, cama:F384_11385, caf:AL524_14615, cfar:CI104_12170, cfar:CI104_15330, cama:F384_07595, cama:F384_21715, cama:F384_04335, pds:CAY62_10190, cfar:CI104_03165, cama:F384_03825, cir:C2U53_22175, cfar:CI104_10215, cama:F384_04150, cama:F384_06130, cfar:CI104_18315, cama:F384_22075

Subsystem: Pyruvate metabolism